MapMan bin: Protein translocation > nucleus > nucleocytoplasmic transport > GTPase (Ran)
Species: Vanilla planifolia
Database: MapMan bin assignment (PLAZA 5.0)
Identifier: 23.5.1.3
Parent bin: Protein translocation > nucleus > nucleocytoplasmic transport

Genes assigned to this bin (2):
- HPP92_000226
- HPP92_000202
